Organism: Bradyrhizobium shewense. Proteins placed by automatic annotation (unreviewed entries).

Sub-pathway: dUMP from dCTP (dUTP route)
Step 2 of 2: dUTP diphosphatase (EC 3.6.1.23). Genes: dut (GA0061098_1013142, A0A1C3X9P6)
  dUTP + H2O = dUMP + diphosphate + H(+) [RHEA:10248]

Pathway: dUMP biosynthesis (pyrimidine metabolism) in Bradyrhizobium shewense.
